A KEGG organism pathway
Organism: Electrophorus electricus (electric eel) (Eukaryotes > Animals > Fishes > Gymnotiformes)
The steps and any description are KEGG's general ones. This genome's genes are matched to them by orthology.

Interactions and regulation (reference wiring, genes placed by orthology):
- cdh1/113575719 [CDH1] activates ctnnb2/ctnnb1.
- ctnnb2/ctnnb1 is linked to ctnna2/ctnna1/113578989 [CTNNA] and arhgap10 (relation type not given).
- arhgap10 activates actb1/actb2.
- cbl ubiquitinates met.
- met phosphorylates gab1.
- gab1 activates pik3r3b group (pik3r3b, pik3r3a, pik3r1, pik3ca, pik3cd, pik3cb) and crk/crkl/113582116 [CRK].
- pik3r3b group activates cdc42l2/cdc42/113572585 [CDC42].
- cdc42l2/cdc42/113572585 [CDC42] activates waslb/wasla.
- waslb/wasla activates actr2b group (actr2b, actr2a, actr3, arpc5la, arpc5lb, arpc5a, arpc5b, arpc4, arpc4l, arpc3, arpc1b, arpc1a, arpc2, zgc:101810, zgc:86896, 113585138 [ARPC2]).
- actr2b group activates actb1/actb2.
- crk/crkl/113582116 [CRK] activates dock1.
- dock1 activates rac1b/113584625 [RAC1].
- rac1b/113584625 [RAC1] activates wasf1/wasf2.
- wasf1/wasf2 activates actr2b group.
- src/113572439 [SRC] activates hcls1/cttn and ptk2ab/ptk2aa.
- hcls1/cttn activates dnm1b group (dnm1b, dnm1a, dnm2b, dnm2a, 113592214 [DNM1_3]).
- ptk2ab/ptk2aa activates bcar1.
- bcar1 phosphorylates pxnb.
- pxnb activates actb1/actb2.
- fn1a activates itga5/itgb1a/113568006 [ITGB1].
- itga5/itgb1a/113568006 [ITGB1] activates ilk.
- ilk phosphorylates pxnb.
- arhgef26 activates rhogb group (rhogb, rhogd, rhoga, rhogc).
- rhogb group activates elmo1 group (elmo1, elmo2, elmo3, si:dkey-56f14.7, 113578666 [ELMO1]).
- elmo1 group activates dock1.
- rhocb group (rhocb, rhoab, rhoca, rhoac, rhoaa, 113582797 [RHOA]) activates actb1/actb2.
- vcla/vclb activates actb1/actb2.

Genes:
- pik3ca (113568728): phosphatidylinositol 4,5-bisphosphate 3-kinase catalytic subunit alpha isoform [K00922; EC 2.7.1.153]
- pik3cd (113581289): phosphatidylinositol 4,5-bisphosphate 3-kinase catalytic subunit delta isoform [K00922; EC 2.7.1.153]
- pik3cb (113584997): phosphatidylinositol 4,5-bisphosphate 3-kinase catalytic subunit beta isoform isoform X1 [K00922; EC 2.7.1.153]
- dnm1b (113573035): dynamin-1 isoform X1 [K01528; EC 3.6.5.5]
- dnm1a (113591583): LOW QUALITY PROTEIN: dynamin-1-like [K01528; EC 3.6.5.5]
- 113592214: dynamin-3-like isoform X1 [K01528; EC 3.6.5.5]
- ctnnb2 (113580088): catenin beta 1 [K02105]
- ctnnb1 (113585629): catenin beta 1 [K02105]
- pik3r3b (113567981): phosphatidylinositol 3-kinase regulatory subunit gamma isoform X1 [K02649]
- pik3r3a (113587165): phosphatidylinositol 3-kinase regulatory subunit gamma-like isoform X1 [K02649]
- pik3r1 (113588232): phosphatidylinositol 3-kinase regulatory subunit alpha isoform X1 [K02649]
- rac1b (113575309): ras-related C3 botulinum toxin substrate 1 [K04392]
- 113584625: ras-related C3 botulinum toxin substrate 1-like [K04392]
- 113572585: cell division control protein 42 homolog [K04393]
- cdc42l2 (113575458): cell division control protein 42 homolog [K04393]
- cdc42 (113586656): cell division control protein 42 homolog isoform X1 [K04393]
- crk (113569771): C-crk adapter molecule crk [K04438]
- crkl (113570756): crk-like protein [K04438]
- 113582116: C-crk adapter molecule crk [K04438]
- rhocb (113572085): rho-related GTP-binding protein RhoA-D [K04513]
- rhoab (113575836): rho-related GTP-binding protein RhoA-B [K04513]
- 113582797: transforming protein RhoA-like [K04513]
- rhoca (113583072): rho-related GTP-binding protein RhoA-D-like [K04513]
- rhoac (113587089): rho-related GTP-binding protein RhoA-C isoform X1 [K04513]
- rhoaa (113587285): rho-related GTP-binding protein RhoA-A-like [K04513]
- clta (113568450): clathrin light chain A isoform X1 [K04644]
- cltb (113580085): clathrin light chain B isoform X1 [K04645]
- cltcb (113584373): clathrin heavy chain 1 isoform X1 [K04646]
- cltca (113584900): clathrin heavy chain 1-like [K04646]
- cltcl1 (113584925): clathrin heavy chain 1-like isoform X1 [K04646]
- cbl (113579444): LOW QUALITY PROTEIN: E3 ubiquitin-protein ligase CBL [K04707; EC 2.3.2.27]
- met (113581523): hepatocyte growth factor receptor [K05099; EC 2.7.10.1]
- met (113584980): hepatocyte growth factor receptor-like [K05099; EC 2.7.10.1]
- cdh1 (113575713): cadherin-1 isoform X1 [K05689]
- 113575719: B-cadherin-like [K05689]
- 113578989: catenin alpha [K05691]
- ctnna2 (113584739): catenin alpha [K05691]
- ctnna1 (113586236): catenin alpha-1 [K05691]
- actb1 (113580904): actin, cytoplasmic 1 [K05692]
- actb2 (113585569): actin, cytoplasmic 1 [K05692]
- vcla (113582049): vinculin [K05700]
- vclb (113591262): vinculin [K05700]
- 113572439: proto-oncogene tyrosine-protein kinase Src-like isoform X1 [K05704; EC 2.7.10.2]
- src (113576303): proto-oncogene tyrosine-protein kinase Src isoform X1 [K05704; EC 2.7.10.2]
- fn1a (113584274): fibronectin-like [K05717]
- 113568006: integrin beta-1-like isoform X1 [K05719]
- itgb1a (113574768): integrin beta-1 [K05719]
- ptk2ab (113571245): focal adhesion kinase 1-like [K05725; EC 2.7.10.2]
- ptk2aa (113590645): focal adhesion kinase 1 isoform X1 [K05725; EC 2.7.10.2]
- bcar1 (113573599): breast cancer anti-estrogen resistance protein 1 isoform X1 [K05726]
- wasf2 (113588356): LOW QUALITY PROTEIN: wiskott-Aldrich syndrome protein family member 2 [K05748]
- wasf1 (113572041): wiskott-Aldrich syndrome protein family member 1 isoform X1 [K05753]
- arpc5la (113567915): actin-related protein 2/3 complex subunit 5-like protein [K05754]
- arpc5lb (113583609): actin-related protein 2/3 complex subunit 5-like protein [K05754]
- arpc5a (113588345): actin-related protein 2/3 complex subunit 5-A-like [K05754]
- arpc5b (113588486): actin-related protein 2/3 complex subunit 5-like [K05754]
- arpc4 (113576019): actin-related protein 2/3 complex subunit 4 isoform X1 [K05755]
- arpc4l (113589954): actin-related protein 2/3 complex subunit 4-like [K05755]
- arpc3 (113573735): actin-related protein 2/3 complex subunit 3 [K05756]
- arpc1b (113569982): actin-related protein 2/3 complex subunit 1B [K05757]
- zgc:86896 (113580267): actin-related protein 2/3 complex subunit 1A-A-like [K05757]
- arpc1a (113582006): actin-related protein 2/3 complex subunit 1A [K05757]
- arpc2 (113583705): actin-related protein 2/3 complex subunit 2 [K05758]
- 113585138: actin-related protein 2/3 complex subunit 2-A-like [K05758]
- pxnb (113592115): proline-rich protein 36-like [K05760]
- hcls1 (113569665): LOW QUALITY PROTEIN: src substrate cortactin-like [K06106]
- cttn (113580128): src substrate cortactin isoform X1 [K06106]
- ilk (113581672): integrin-linked protein kinase [K06272; EC 2.7.11.1]
- cav1 (113584982): caveolin-1 [K06278]
- shc1 (113590613): LOW QUALITY PROTEIN: SHC-transforming protein 1 [K06279]
- itga5 (113576413): integrin alpha-5 [K06484]
- rhogb (113573636): rho-related GTP-binding protein RhoG [K07863]
- rhogd (113574183): rho-related GTP-binding protein RhoG-like [K07863]
- rhoga (113586757): rho-related GTP-binding protein RhoG-like [K07863]
- rhogc (113592141): rho-related GTP-binding protein RhoG-like isoform X1 [K07863]
- gab1 (113589975): GRB2-associated-binding protein 1 isoform X1 [K09593]
- si:dkey-56f14.7 (113575632): engulfment and cell motility protein 1-like [K12366]
- 113578666: engulfment and cell motility protein 1-like [K12366]
- elmo1 (113590031): engulfment and cell motility protein 1 isoform X1 [K12366]
- 113569401: caveolin-2-like [K12958]
- cav4a (113578900): caveolin-2-like [K12958]
- cav2 (113584983): caveolin-2-like [K12958]
- cav4b (113587969): caveolin-2-like [K12958]
- cav3 (113569652): caveolin-3 [K12959]
- dock1 (113581978): dedicator of cytokinesis protein 1 isoform X1 [K13708]
- mad2l2 (113575830): mitotic spindle assembly checkpoint protein MAD2B [K13728]
- arhgap10 (113589543): rho GTPase-activating protein 10-like isoform X1 [K13736]
- cd2ap (113588852): CD2-associated protein isoform X1 [K13738]
- arhgef26 (113589485): rho guanine nucleotide exchange factor 26 isoform X1 [K13744]
- septin12 (113572863): septin-9-like isoform X1 [K16938]
- septin9a (113574346): septin-9-like [K16938]
- septin9b (113578834): neuronal-specific septin-3-like isoform X1 [K16938]
- septin3 (113580363): neuronal-specific septin-3 isoform X1 [K16938]
- septin8a (113582378): septin-8 isoform X1 [K16939]
- septin6 (113582654): septin-6 isoform X1 [K16939]
- 113588598: septin-8-B-like isoform X1 [K16939]
- zgc:63587 (113571005): septin-2 [K16942]
- septin2 (113588835): septin-2B isoform X1 [K16942]
- actr2b (113572712): actin-related protein 2-A isoform X1 [K17260]
- actr2a (113579657): actin-related protein 2 [K17260]
- zgc:101810 (113585161): actin-related protein 2-A-like [K17260]
- shc2 (113587209): SHC-transforming protein 2 [K17447]
- shc3 (113573720): SHC-transforming protein 3 [K17448]
- actr3 (113578559): actin-related protein 3 [K18584]
- elmo2 (113572437): engulfment and cell motility protein 2 isoform X1 [K18985]
- elmo3 (113583353): engulfment and cell motility protein 3 [K19241]
- dnm2b (113582844): dynamin-2 isoform X1 [K23484; EC 3.6.5.5]
- dnm2a (113587305): dynamin-2 isoform X1 [K23484; EC 3.6.5.5]
- waslb (113575817): neural Wiskott-Aldrich syndrome protein-like [K23612]
- wasla (113582930): neural Wiskott-Aldrich syndrome protein-like isoform X1 [K23612]

This pathway is Bacterial invasion of epithelial cells - Electrophorus electricus (electric eel).
KEGG pathway eee05100
Class: Human Diseases > Infectious disease: bacterial
